Hopanoid biosynthesis in Paraburkholderia steynii

Class: Secondary metabolite biosynthesis. Proteins placed by automatic annotation (unreviewed entries).

Other members. Genes: SAMN04487926_11253 (A0A7Z7B880)
